Lipopolysaccharide biosynthesis in Coraliomargarita sp. CAG:312 (metagenomic species pangenome msp_0503)
Subsystem of Gut microbiome atlas model msp_0503, a genome-scale metabolic model of Coraliomargarita sp. CAG:312 (metagenomic species pangenome msp_0503). It holds 14 reactions.
The model file names no subsystems; reactions are grouped by the subsystem or pathway that their identifiers have in BiGG, VMH, KEGG or MetaCyc, so a group may be only a fragment of its pathway.

- H2O + Phosphoenolpyruvate + D-Arabinose5-phosphate -> Phosphate + H+ + 3-Deoxy-D-manno-octulosonate8-phosphate in the cytosol. 2-Dehydro-3-deoxy-D-octonate-8-phosphate (EC 2.5.1.55, 4.1.2.16), no gene assigned.
- H2O + 3-Deoxy-D-manno-octulosonate8-phosphate -> Phosphate + H+ + KDO in the cytosol. 3-Deoxy-D-manno-octulosonate-8-phosphate 8-phosphohydrolase (EC 3.1.3.45), no gene assigned.
- CTP + KDO -> PPi + CMP-KDO in the cytosol. CTP:3-deoxy-D-manno-octulosonate cytidylyltransferase (EC 2.7.7.38), no gene assigned.
- CMP-KDO + Lipid IV(A) <-> CMP + KDO-lipid IV(A) in the cytosol. 3-deoxy-D-manno-octulosonic acid transferase (EC 2.-.-.-), no gene assigned.
- CMP-KDO + KDO-lipid IV(A) <-> CMP + kdo2-lipid iva in the cytosol. 3-deoxy-D-manno-octulosonic acid transferase (EC 2.-.-.-), no gene assigned.
- kdo2-lipid iva + Dodecanoyl-ACP -> Lauroyl-KDO2-lipid IV(A) + ACP in the cytosol. Endotoxin Synthesis (lauroyl transferase) (EC 2.3.1.-), no gene assigned.
- Sedoheptulose7-phosphate <-> D-Glycero-D-manno-heptose7-phosphate in the cytosol. sedoheptulose 7-phosphate isomerase (EC 5.-.-.-), no gene assigned.
- H2O + D-Glycero-D-manno-heptose1-7-bisphosphate -> Phosphate + H+ + D-Glycero-D-manno-heptose1-phosphate in the cytosol. D-glycero-D-manno-heptose 1,7-bisphosphate phosphatase (EC 3.1.-.-), no gene assigned.
- UDP-N-acetylglucosamine + HMA -> UDP-3-O-(beta-hydroxymyristoyl)-N-acetylglucosamine + ACP in the cytosol. (R)-3-Hydroxytetradecanoly-[acyl-carrier-protein]:UDP-N-acetyl- (EC 2.3.1.129), no gene assigned.
- H2O + UDP-3-O-(beta-hydroxymyristoyl)-N-acetylglucosamine -> Acetate + UDP-3-O-(beta-hydroxymyristoyl)-D-glucosamine in the cytosol. UDP-3-O-acetylglucosamine deacetylase (EC 3.5.1.-), no gene assigned.
- UDP-3-O-(beta-hydroxymyristoyl)-D-glucosamine + HMA -> H+ + UDP-2,3-bis(3-hydroxytetradecanoyl)glucosamine + ACP in the cytosol. UDP-3-O-(3-hydroxymyristoyl)glucosamine acyltransferase (EC 2.3.1.-), no gene assigned.
- H2O + UDP-2,3-bis(3-hydroxytetradecanoyl)glucosamine -> UMP + Lipid X in the cytosol. UDP-2,3-bis(3-hydroxytetradecanoyl)glucosamine diphosphatase (EC 3.6.1.-), no gene assigned.
- UDP-2,3-bis(3-hydroxytetradecanoyl)glucosamine + Lipid X <-> UDP + Lipid A disaccharide in the cytosol. UDP-2,3-bis(3-hydroxytetradecanoyl)-beta-D-glucosamine:2,3-bis-(3- (EC 2.4.1.182), no gene assigned.
- ATP + Lipid A disaccharide -> ADP + Lipid IV(A) in the cytosol. ATP:2,3,2',3'-tetrakis(3-hydroxytetradecanoyl)-D-glucosaminyl-beta- (EC 2.7.1.130), no gene assigned.